Organism: Manihot esculenta
Source: MapMan bin assignment (MapMan store resource 540)

Genes assigned to this bin (1):
- LOC110610622 (urease accessory protein D)

MapMan bin: Amino acid metabolism > amino acid degradation > arginine > urease accessory protein activities > urease accessory protein (ureD)
Identifier: 4.6.1.3.1
Parent bin: Amino acid metabolism > amino acid degradation > arginine > urease accessory protein activities
